# Ptprs
Organism: Rattus norvegicus (translated from human by orthology)
Modification: phosphorylation
Evidence: text mining, prediction, high-throughput screens or automatic expansion of pathway diagrams; not curated as such by hand; the effect may be indirect

Proteins and sites reported downstream:
1. AAH78844: Tyr516 [Reactome]
2. Egfr: Tyr1091 [REACH; PMID 29915291]; Tyr1196 [REACH; PMID 29915291]
3. Ntrk3: Tyr516 [Reactome]; Tyr705 [Reactome]; Tyr709 [Reactome]; Tyr710 [Reactome]; Tyr834 [Reactome]